IMP biosynthesis via de novo pathway in Chryseobacterium carnipullorum

Class: Purine metabolism. Proteins placed by automatic annotation (unreviewed entries).

Sub-pathway: IMP from 5-formamido-1-(5-phospho-D-ribosyl)imidazole-4-carboxamide
Step 1 of 1: IMP cyclohydrolase (EC 3.5.4.10); phosphoribosylaminoimidazolecarboxamide formyltransferase (EC 2.1.2.3). Genes: purH (EG346_22485, A0A3G6NH67)
  IMP + H2O = 5-formamido-1-(5-phospho-D-ribosyl)imidazole-4-carboxamide [RHEA:18445]
  (6R)-10-formyltetrahydrofolate + 5-amino-1-(5-phospho-beta-D-ribosyl)imidazole-4-carboxamide = 5-formamido-1-(5-phospho-D-ribosyl)imidazole-4-carboxamide + (6S)-5,6,7,8-tetrahydrofolate [RHEA:22192]

Sub-pathway: N(1)-(5-phospho-D-ribosyl)glycinamide from 5-phospho-alpha-D-ribose 1-diphosphate
Step 1 of 2: amidophosphoribosyltransferase (EC 2.4.2.14). Genes: purF (EG346_19480, A0A1M7D1K0)
  5-phospho-beta-D-ribosylamine + L-glutamate + diphosphate = 5-phospho-alpha-D-ribose 1-diphosphate + L-glutamine + H2O [RHEA:14905]
Step 2 of 2: phosphoribosylamine--glycine ligase (EC 6.3.4.13). Genes: purD (EG346_22480, A0A376E494)
  5-phospho-beta-D-ribosylamine + glycine + ATP = N(1)-(5-phospho-beta-D-ribosyl)glycinamide + ADP + phosphate + H(+) [RHEA:17453]

Sub-pathway: N(2)-formyl-N(1)-(5-phospho-D-ribosyl)glycinamide from N(1)-(5-phospho-D-ribosyl)glycinamide (10-formyl THF route)
Step 1 of 1: phosphoribosylglycinamide formyltransferase 1 (EC 2.1.2.2). Genes: purN (EG346_22490, A0A376E4F3)
  N(1)-(5-phospho-beta-D-ribosyl)glycinamide + (6R)-10-formyltetrahydrofolate = N(2)-formyl-N(1)-(5-phospho-beta-D-ribosyl)glycinamide + (6S)-5,6,7,8-tetrahydrofolate + H(+) [RHEA:15053]

Sub-pathway: 5-amino-1-(5-phospho-D-ribosyl)imidazole from N(2)-formyl-N(1)-(5-phospho-D-ribosyl)glycinamide
Step 2 of 2: phosphoribosylformylglycinamidine cyclo-ligase (EC 6.3.3.1). Genes: purM (EG346_22495, A0A3G6NC41)
  2-formamido-N(1)-(5-O-phospho-beta-D-ribosyl)acetamidine + ATP = 5-amino-1-(5-phospho-beta-D-ribosyl)imidazole + ADP + phosphate + H(+) [RHEA:23032]

Sub-pathway: 5-amino-1-(5-phospho-D-ribosyl)imidazole-4-carboxylate from 5-amino-1-(5-phospho-D-ribosyl)imidazole (N5-CAIR route)
Step 1 of 2: 5-(carboxyamino)imidazole ribonucleotide synthase (EC 6.3.4.18). Genes: purK (EG346_13710, A0A376DSW2)
  5-amino-1-(5-phospho-beta-D-ribosyl)imidazole + hydrogencarbonate + ATP = 5-carboxyamino-1-(5-phospho-D-ribosyl)imidazole + ADP + phosphate + 2 H(+) [RHEA:19317]
Step 2 of 2: 5-(carboxyamino)imidazole ribonucleotide mutase (EC 5.4.99.18). Genes: purE (EG346_13735, A0A376DQV8)
  5-carboxyamino-1-(5-phospho-D-ribosyl)imidazole + H(+) = 5-amino-1-(5-phospho-D-ribosyl)imidazole-4-carboxylate [RHEA:13193]

Sub-pathway: 5-amino-1-(5-phospho-D-ribosyl)imidazole-4-carboxamide from 5-amino-1-(5-phospho-D-ribosyl)imidazole-4-carboxylate
Step 1 of 2: phosphoribosylaminoimidazolesuccinocarboxamide synthase (EC 6.3.2.6). Genes: purC (EG346_19490, A0A1M7D2G4)
  5-amino-1-(5-phospho-D-ribosyl)imidazole-4-carboxylate + L-aspartate + ATP = (2S)-2-[5-amino-1-(5-phospho-beta-D-ribosyl)imidazole-4-carboxamido]succinate + ADP + phosphate + 2 H(+) [RHEA:22628]
Step 2 of 2: adenylosuccinate lyase (EC 4.3.2.2). Genes: EG346_16250 (A0A1M7KZR9)
  N(6)-(1,2-dicarboxyethyl)-AMP = fumarate + AMP [RHEA:16853]
  (2S)-2-[5-amino-1-(5-phospho-beta-D-ribosyl)imidazole-4-carboxamido]succinate = 5-amino-1-(5-phospho-beta-D-ribosyl)imidazole-4-carboxamide + fumarate [RHEA:23920]
